D-alanine biosynthesis in Savagea serpentis

Class: Amino-acid biosynthesis. Proteins placed by automatic annotation (unreviewed entries).

Sub-pathway: D-alanine from L-alanine
Step 1 of 1: alanine racemase (EC 5.1.1.1). Genes: alr (IRY55_07310, A0A8J7KC87)
  L-alanine = D-alanine [RHEA:20249]
